Fatty acid biosynthesis in Saccharothrix texasensis

Class: Lipid metabolism. Proteins placed by automatic annotation (unreviewed entries).

Member: beta-ketoacyl-[acyl-carrier-protein] synthase III (EC 2.3.1.180). Genes: fabH (EDD40_3074, A0A3N1H5Q4), fabH (EDD40_6746, A0A3N1HFQ2), fabH (EDD40_7274, A0A3N1HH44)
  malonyl-[ACP] + acetyl-CoA + H(+) = 3-oxobutanoyl-[ACP] + CO2 + CoA [RHEA:12080]
Member: beta-ketoacyl-[acyl-carrier-protein] synthase III (EC 2.3.1.180); branched-chain beta-ketoacyl-[acyl-carrier-protein] synthase (EC 2.3.1.300). Genes: fabH (EDD40_1665, A0A3N1H1P5)
  malonyl-[ACP] + acetyl-CoA + H(+) = 3-oxobutanoyl-[ACP] + CO2 + CoA [RHEA:12080]
  2-methylpropanoyl-CoA + malonyl-[ACP] + H(+) = 4-methyl-3-oxopentanoyl-[ACP] + CO2 + CoA [RHEA:42268]
  3-methylbutanoyl-CoA + malonyl-[ACP] + H(+) = 5-methyl-3-oxohexanoyl-[ACP] + CO2 + CoA [RHEA:42272]
  (2S)-2-methylbutanoyl-CoA + malonyl-[ACP] + H(+) = (4S)-4-methyl-3-oxohexanoyl-[ACP] + CO2 + CoA [RHEA:42276]
Member: 3-oxoacyl-[acyl-carrier-protein] reductase (EC 1.1.1.100). Genes: EDD40_1418 (A0A3N1H192)
  a (3R)-hydroxyacyl-[ACP] + NADP(+) = a 3-oxoacyl-[ACP] + NADPH + H(+) [RHEA:17397]
Member: beta-ketoacyl-[acyl-carrier-protein] synthase I (EC 2.3.1.41); beta-ketoacyl-[acyl-carrier-protein] synthase II (EC 2.3.1.179). Genes: EDD40_1247 (A0A3N1H0G6), EDD40_3076 (A0A3N1H5C1)
  a fatty acyl-[ACP] + malonyl-[ACP] + H(+) = a 3-oxoacyl-[ACP] + holo-[ACP] + CO2 [RHEA:22836]
  (9Z)-hexadecenoyl-[ACP] + malonyl-[ACP] + H(+) = 3-oxo-(11Z)-octadecenoyl-[ACP] + holo-[ACP] + CO2 [RHEA:55040]
Other members. Genes: acpP (EDD40_3075, A0A3N1H6C1)
